Pathway: Pentose phosphate pathway - Corynebacterium rhinophilum
KEGG pathway crhn00030
Organism: Corynebacterium rhinophilum (Prokaryotes > Bacteria > Actinomycetota > Corynebacterium)
Genes are placed on KEGG's reference pathway by orthology. The organism may not use every step.
Only part of this genome's gene assignments is listed here.
Class: Metabolism > Carbohydrate metabolism

## Pentose phosphate pathway, oxidative phase, glucose-6P => ribulose-5P (module M00006, complete in this genome)
Step 1: beta-D-Glucose 6-phosphate => D-Glucono-1,5-lactone 6-phosphate. beta-D-Glucose 6-phosphate + NADP+ <=> D-Glucono-1,5-lactone 6-phosphate + NADPH + H+ (R02736, EC 1.1.1.363, 1.1.1.49). Catalysed by glucose-6-phosphate 1-dehydrogenase: zwf (QP973_006760). Alternatively: beta-D-Glucose 6-phosphate + NAD+ <=> D-Glucono-1,5-lactone 6-phosphate + NADH + H+ (R10907, EC 1.1.1.363). Catalysed by glucose-6-phosphate 1-dehydrogenase: zwf.
Step 2: D-Glucono-1,5-lactone 6-phosphate => 6-Phospho-D-gluconate. D-Glucono-1,5-lactone 6-phosphate + H2O <=> 6-Phospho-D-gluconate (R02035, EC 3.1.1.31). Catalysed by 6-phosphogluconolactonase: pgl (QP973_006770).
Step 3: 6-Phospho-D-gluconate => D-Ribulose 5-phosphate. 6-Phospho-D-gluconate + NADP+ <=> D-Ribulose 5-phosphate + CO2 + NADPH + H+ (R01528, EC 1.1.1.44). Catalysed by 6-phosphogluconate dehydrogenase: gndA (QP973_006285). Alternatively: 6-Phospho-D-gluconate + NAD+ <=> D-Ribulose 5-phosphate + CO2 + NADH + H+ (R10221, EC 1.1.1.343). Catalysed by 6-phosphogluconate dehydrogenase: gndA.

## Pentose phosphate pathway, non-oxidative phase, fructose-6P => ribose-5P (module M00007, complete in this genome)
Step 1: D-Fructose 6-phosphate + D-Glyceraldehyde 3-phosphate <=> D-Erythrose 4-phosphate + D-Xylulose 5-phosphate (R01067, EC 2.2.1.1). Catalysed by transketolase: tkt (QP973_006750).
Step 2: D-Erythrose 4-phosphate + D-Fructose 6-phosphate <=> Sedoheptulose 7-phosphate + D-Glyceraldehyde 3-phosphate. Sedoheptulose 7-phosphate + D-Glyceraldehyde 3-phosphate <=> D-Erythrose 4-phosphate + D-Fructose 6-phosphate (R08575, EC 2.2.1.2). Catalysed by transaldolase: tal (QP973_006755).
Step 3: Sedoheptulose 7-phosphate + D-Glyceraldehyde 3-phosphate <=> D-Ribose 5-phosphate + D-Xylulose 5-phosphate (R01641, EC 2.2.1.1). Catalysed by transketolase: tkt.
Step 4: D-Xylulose 5-phosphate <=> D-Ribulose 5-phosphate. D-Ribulose 5-phosphate <=> D-Xylulose 5-phosphate (R01529, EC 5.1.3.1). Catalysed by ribulose-phosphate 3-epimerase: rpe (QP973_006845).
Step 5: D-Ribulose 5-phosphate <=> D-Ribose 5-phosphate. Reaction R01056.

## Pentose phosphate pathway (Pentose phosphate cycle) (module M00004, partly present)
Step 1: beta-D-Glucose 6-phosphate => D-Glucono-1,5-lactone 6-phosphate. Reaction R02736 (zwf), as in step 1 of module M00006. Alternatively: Reaction R10907 (zwf), as in step 1 of module M00006.
Step 2: D-Glucono-1,5-lactone 6-phosphate => 6-Phospho-D-gluconate. Reaction R02035 (pgl), as in step 2 of module M00006.
Step 3: 6-Phospho-D-gluconate => D-Ribulose 5-phosphate. Reaction R01528 (gndA), as in step 3 of module M00006. Alternatively: Reaction R10221 (gndA), as in step 3 of module M00006.
Step 4: D-Ribulose 5-phosphate <=> D-Xylulose 5-phosphate. Reaction R01529 (rpe), as in step 4 of module M00007.
Step 5: From the product of step 3: D-Ribulose 5-phosphate <=> D-Ribose 5-phosphate. Reaction R01056.
Step 6: D-Ribose 5-phosphate + D-Xylulose 5-phosphate <=> Sedoheptulose 7-phosphate + D-Glyceraldehyde 3-phosphate. Reaction R01641 (tkt), as in step 3 of module M00007.
Step 7: Sedoheptulose 7-phosphate + D-Glyceraldehyde 3-phosphate <=> D-Erythrose 4-phosphate + D-Fructose 6-phosphate. Reaction R08575 (tal), as in step 2 of module M00007.
Step 8: D-Erythrose 4-phosphate + D-Xylulose 5-phosphate <=> D-Fructose 6-phosphate + D-Glyceraldehyde 3-phosphate. Reaction R01067 (tkt), as in step 1 of module M00007.
Step 9: D-Fructose 6-phosphate <=> alpha-D-Glucose 6-phosphate. alpha-D-Glucose 6-phosphate <=> D-Fructose 6-phosphate (R13199, EC 5.3.1.9). Catalysed by glucose-6-phosphate isomerase: pgi (QP973_003915).
Step 10: alpha-D-Glucose 6-phosphate <=> beta-D-Glucose 6-phosphate (R02739, EC 5.3.1.9). Catalysed by glucose-6-phosphate isomerase: pgi.

## Further reactions
D-Fructose 1,6-bisphosphate <=> D-Glyceraldehyde 3-phosphate. D-Fructose 1,6-bisphosphate <=> Glycerone phosphate + D-Glyceraldehyde 3-phosphate (R01068, EC 4.1.2.13). Catalysed by fructose-bisphosphate aldolase, class II: fbaA (QP973_010925).
D-Fructose 1,6-bisphosphate => D-Fructose 6-phosphate. D-Fructose 1,6-bisphosphate + H2O <=> D-Fructose 6-phosphate + Orthophosphate (R00762, EC 3.1.3.11). Catalysed by fructose-1,6-bisphosphatase II: glpX (QP973_004705).
alpha-D-Glucose 6-phosphate <=> beta-D-Fructose 6-phosphate (R02740, EC 5.3.1.9). Catalysed by glucose-6-phosphate isomerase: pgi.
2-Deoxy-D-ribose 5-phosphate <=> D-Glyceraldehyde 3-phosphate. 2-Deoxy-D-ribose 5-phosphate <=> D-Glyceraldehyde 3-phosphate + Acetaldehyde (R01066, EC 4.1.2.4). Catalysed by deoxyribose-phosphate aldolase: deoC (QP973_001870).

## Modules complete in this genome
Pentose phosphate pathway, oxidative phase, glucose-6P => ribulose-5P (M00006)
Pentose phosphate pathway, non-oxidative phase, fructose-6P => ribose-5P (M00007)
